Clusters of the STRING functional association network
Organism: Aspergillus nidulans FGSC A4

Sporulation, and Zinc finger, GATA-type: ANIA_08129, flbB, lreA, laeA, velB, veA, flbC, lreB, flbD, nsdD, fphA, brlA, abaA, wetA, fluG, ANIA_04263, velC, vosA, flbE
Mixed, incl. Positive regulation of conidium formation, and Velvet domain: ANIA_08129, flbB, flbC, flbD, brlA, abaA, wetA, fluG, vosA, flbE
Mixed, incl. Autolysis, and Myb domain: flbB, flbC, flbD, fluG, flbE
PAS fold-3, and Positive regulation of sexual sporulation resulting in formation of a cellular spore: lreA, laeA, velB, veA, lreB, fphA
Ribosomal protein L12/P1/P2 family, and Ribosomal protein L3: ANIA_06202, ANIA_11419, ANIA_05996, ANIA_05719, ANIA_02980
Mixed, incl. Heat shock factor, and Fork head domain conserved site 2: ANIA_01251, ANIA_04521, ANIA_06998, ANIA_06803, ANIA_06049, ANIA_05003
Mixed, incl. Endoribonuclease L-PSP, and TP53 Regulates Transcription of Cell Cycle Genes: ANIA_05898, ANIA_06512, ANIA_06030, ANIA_10768, ANIA_08281, ANIA_03955, ANIA_11062, ANIA_04585, ANIA_07628, ANIA_10890, ANIA_09080, ANIA_03180, ANIA_09123, ANIA_01661, ANIA_10231, ANIA_10228, ANIA_11818, ANIA_00076, ANIA_10053, ANIA_10071, ANIA_01022, ANIA_09338, ANIA_07480, ANIA_07474, ANIA_07298, ANIA_07059, ANIA_07040, ANIA_06587, ANIA_06548, ANIA_05900, ANIA_05543, ANIA_04965, ANIA_04309, ANIA_04285, ANIA_04125, ANIA_03669, ccr4, ANIA_02068, ANIA_01325, ANIA_01288, vts1
Endoribonuclease L-PSP, and TP53 Regulates Transcription of Cell Cycle Genes: ANIA_05898, ANIA_06512, ANIA_06030, ANIA_10768, ANIA_08281, ANIA_11062, ANIA_04585, ANIA_07628, ANIA_10890, ANIA_09080, ANIA_03180, ANIA_09123, ANIA_10231, ANIA_10228, ANIA_11818, ANIA_09338, ANIA_07298, ANIA_07059, ANIA_07040, ANIA_06548, ANIA_05900, ANIA_05543, ANIA_04965, ANIA_04125, ANIA_03669, ccr4
TP53 Regulates Transcription of Cell Cycle Genes, and Endoribonuclease L-PSP: ANIA_05898, ANIA_06512, ANIA_08281, ANIA_11062, ANIA_04585, ANIA_07628, ANIA_09080, ANIA_09123, ANIA_10231, ANIA_10228, ANIA_09338, ANIA_07298, ANIA_07059, ANIA_07040, ANIA_06548, ANIA_05900, ANIA_05543, ANIA_04965, ANIA_04125, ANIA_03669, ccr4
CCR4-NOT complex, and RidA family: ANIA_05898, ANIA_06512, ANIA_08281, ANIA_11062, ANIA_04585, ANIA_07628, ANIA_09080, ANIA_10231, ANIA_10228, ANIA_07298, ANIA_06548, ANIA_05900, ANIA_05543, ANIA_04965, ANIA_03669, ccr4
TP53 Regulates Transcription of Cell Cycle Genes: ANIA_05898, ANIA_08281, ANIA_04585, ANIA_07628, ANIA_10231, ANIA_10228, ANIA_07298, ANIA_05900, ANIA_04965, ANIA_03669, ccr4
CCR4-NOT core complex: ANIA_04585, ANIA_07628, ANIA_04965, ANIA_03669, ccr4
Mixed, incl. Pumilio homology domain, and La-type HTH domain: ANIA_03955, ANIA_00076, ANIA_10053, ANIA_10071, ANIA_07480, ANIA_07474, ANIA_06587, ANIA_04285, ANIA_01325, ANIA_01288, vts1
Mixed, incl. La-type HTH domain, and Pumilio, RNA binding domain: ANIA_03955, ANIA_00076, ANIA_07480, ANIA_04285, ANIA_01325, ANIA_01288
Pumilio homology domain, and Translation repressor activity: ANIA_10053, ANIA_10071, ANIA_07474, ANIA_06587, vts1
Mixed, incl. Small GTPase mediated signal transduction, and Rho GTPase activation protein: ANIA_06768, ANIA_10870, ANIA_03659, ANIA_03934, ANIA_04536, ANIA_04953, ANIA_04782, ANIA_04685, ANIA_07289, ANIA_05787, ANIA_05744, ANIA_00106, ANIA_11210, ANIA_11215, ANIA_00790, ANIA_00449, ANIA_07487, ANIA_09482, ANIA_09414, ANIA_09132, ANIA_09024, ANIA_08877, ANIA_08836, fkbB, ANIA_07986, ANIA_07714, ANIA_07576, ANIA_07551, ANIA_07457, ANIA_07030, ANIA_06347, ANIA_05973, ANIA_05592, ANIA_04796, ANIA_04745, ANIA_04743, ANIA_04501, cpr2, ANIA_04369, ANIA_04284, ANIA_04260, ANIA_03746, ANIA_03735, ANIA_03434, ANIA_03171, ANIA_03110, ANIA_02983, ANIA_02130, ste20, ANIA_01236, ANIA_01025, ANIA_00698, ANIA_00463, ANIA_00163, rhoC, rhoA
Mixed, incl. Small GTPase mediated signal transduction, and Rho GTPase activation protein: ANIA_06768, ANIA_03659, ANIA_03934, ANIA_04953, ANIA_04782, ANIA_04685, ANIA_07289, ANIA_05787, ANIA_00106, ANIA_11215, ANIA_00449, ANIA_07487, ANIA_09482, ANIA_09414, ANIA_09132, ANIA_09024, ANIA_08877, ANIA_08836, ANIA_07714, ANIA_07576, ANIA_07551, ANIA_07030, ANIA_05973, ANIA_05592, ANIA_04796, ANIA_04745, ANIA_04743, ANIA_04369, ANIA_03746, ANIA_03735, ANIA_03434, ANIA_03171, ANIA_03110, ANIA_02983, ANIA_02130, ANIA_01025, ANIA_00698, ANIA_00463, ANIA_00163, rhoC, rhoA
Mixed, incl. Small GTPase mediated signal transduction, and Rho GTPase activation protein: ANIA_03659, ANIA_03934, ANIA_04953, ANIA_04782, ANIA_04685, ANIA_07289, ANIA_05787, ANIA_00449, ANIA_07487, ANIA_09414, ANIA_09132, ANIA_09024, ANIA_08877, ANIA_08836, ANIA_07714, ANIA_07576, ANIA_07551, ANIA_07030, ANIA_05592, ANIA_04796, ANIA_04745, ANIA_04743, ANIA_04369, ANIA_03746, ANIA_03735, ANIA_03434, ANIA_03171, ANIA_02983, ANIA_02130, ANIA_01025, ANIA_00698, ANIA_00463, ANIA_00163, rhoC, rhoA
Mixed, incl. Small GTPase mediated signal transduction, and Rho GTPase activation protein: ANIA_03659, ANIA_03934, ANIA_04953, ANIA_04782, ANIA_04685, ANIA_07289, ANIA_05787, ANIA_07487, ANIA_09132, ANIA_09024, ANIA_08877, ANIA_08836, ANIA_07576, ANIA_07551, ANIA_07030, ANIA_05592, ANIA_04796, ANIA_04745, ANIA_04743, ANIA_04369, ANIA_03735, ANIA_03171, ANIA_02983, ANIA_02130, ANIA_01025, ANIA_00698, ANIA_00463, ANIA_00163, rhoC, rhoA
Mixed, incl. RHOF GTPase cycle, and RAC1 GTPase cycle: ANIA_04953, ANIA_04782, ANIA_04685, ANIA_07289, ANIA_05787, ANIA_07487, ANIA_09132, ANIA_09024, ANIA_08836, ANIA_07576, ANIA_07030, ANIA_05592, ANIA_04796, ANIA_04745, ANIA_04743, ANIA_04369, ANIA_03735, ANIA_03171, ANIA_02983, ANIA_01025, ANIA_00698, ANIA_00163, rhoC, rhoA
RHOF GTPase cycle, and RAC1 GTPase cycle: ANIA_04953, ANIA_04782, ANIA_05787, ANIA_07487, ANIA_09132, ANIA_09024, ANIA_08836, ANIA_07576, ANIA_07030, ANIA_05592, ANIA_04796, ANIA_04745, ANIA_03171, ANIA_01025, ANIA_00698, rhoC, rhoA
RHOF GTPase cycle, and PB1 domain: ANIA_05787, ANIA_07487, ANIA_08836, ANIA_07576, ANIA_07030, ANIA_05592, ANIA_04745, ANIA_03171, ANIA_01025, rhoC
RHOF GTPase cycle: ANIA_07576, ANIA_04745, ANIA_03171, ANIA_01025, rhoC
RND2 GTPase cycle, and NRAGE signals death through JNK: ANIA_04953, ANIA_04782, ANIA_09132, ANIA_09024, ANIA_04796, ANIA_00698, rhoA
VEGFR2 mediated cell proliferation, and Protein kinase, C-terminal: ANIA_00106, ANIA_11215, ANIA_09482, ANIA_05973, ANIA_03110
Mixed, incl. 14-3-3 homologues, and Sterol import: ANIA_04536, ANIA_05744, ANIA_11210, ANIA_00790, fkbB, ANIA_07986, ANIA_07457, ANIA_06347, ANIA_04501, cpr2, ANIA_04284, ANIA_04260, ste20, ANIA_01236
14-3-3 homologues, and Sterol import: ANIA_05744, ANIA_00790, ANIA_04501, ANIA_04260, ste20
Mixed, incl. Serine-threonine/tyrosine-protein kinase, catalytic domain, and FKBP-type peptidyl-prolyl cis-trans isomerase: fkbB, ANIA_07986, ANIA_07457, cpr2, ANIA_04284
Guanine nucleotide exchange factor for Ras-like GTPases, and Negative regulation of actin nucleation: ANIA_02995, ANIA_05413, ANIA_03727, ANIA_03159, ANIA_03092
G alpha (i) signalling events, and G protein-coupled receptor signaling pathway: ANIA_05152, rgsC, cyaA, schA, ganB, pkaA, pkaR, flbA, fadA, rasA, ANIA_08812, ANIA_07572, ANIA_07053, ANIA_06116, ANIA_05832, rgsA, ANIA_05508, ANIA_04717, rgsB, ANIA_03090, gpgA, ANIA_02740, ANIA_02391, ANIA_00829, sfaD
GTPase complex, and RGS domain: ANIA_05152, rgsC, ganB, flbA, fadA, ANIA_07053, ANIA_06116, rgsA, rgsB, ANIA_03090, gpgA, sfaD
GTPase complex: ganB, flbA, fadA, gpgA, sfaD
Mixed, incl. cAMP-dependent protein kinase complex, and cAMP metabolic process: cyaA, schA, pkaA, pkaR, rasA, ANIA_07572, ANIA_05832, ANIA_04717, ANIA_02740, ANIA_00829
cAMP-dependent protein kinase complex, and G protein activity: pkaA, pkaR, rasA, ANIA_05832, ANIA_04717
MAPK cascade, and Protein phosphatase: ANIA_05866, ANIA_10869, mpkB, nikA, ANIA_04896, ANIA_04887, ANIA_10731, ANIA_05666, ANIA_01358, sskB, ANIA_02984, ANIA_02269, steA, sho1, sskA, ANIA_07252, ptpA, ANIA_06892, ANIA_05167, ANIA_05136, ANIA_04544, ANIA_04189, ANIA_03422, ANIA_03181, ANIA_03001, ANIA_02618, ANIA_02522, ANIA_02472, ypdA, ANIA_01789, ANIA_01467, pbsA, ANIA_00914, hog1, tcsB
MAPK cascade, and Osmosensory signaling pathway: ANIA_10869, mpkB, nikA, ANIA_04896, ANIA_04887, ANIA_10731, ANIA_05666, sskB, ANIA_02984, ANIA_02269, steA, sho1, sskA, ANIA_07252, ptpA, ANIA_06892, ANIA_05167, ANIA_05136, ANIA_04544, ANIA_04189, ANIA_03422, ANIA_03001, ANIA_02522, ypdA, ANIA_01789, pbsA, hog1, tcsB
Osmosensory signaling pathway, and Negative feedback regulation of MAPK pathway: mpkB, nikA, sskB, ANIA_02269, steA, sho1, sskA, ANIA_07252, ptpA, ANIA_06892, ANIA_05167, ANIA_03422, ANIA_02522, ypdA, pbsA, hog1, tcsB
Osmosensory signaling pathway via Sho1 osmosensor, and MAPK1 (ERK2) activation: ANIA_02269, sho1, ANIA_07252, ANIA_03422, ANIA_02522, pbsA
Osmosensory signaling via phosphorelay pathway, and p38MAPK cascade: nikA, sskB, sskA, ypdA, tcsB
Cell wall integrity MAPK cascade, and RAF-independent MAPK1/3 activation: ANIA_10869, ANIA_04896, ANIA_04887, ANIA_10731, ANIA_05666, ANIA_02984, ANIA_05136, ANIA_04544, ANIA_04189, ANIA_03001, ANIA_01789
